Benzoate degradation - Mycolicibacterium flavescens
KEGG pathway mflv00362
Organism: Mycolicibacterium flavescens (Prokaryotes > Bacteria > Actinomycetota > Mycolicibacterium)
The steps and any description are KEGG's general ones. This genome's genes are matched to them by orthology.
Class: Metabolism > Xenobiotics biodegradation and metabolism

Reactions
  2-Hydroxycyclohexane-1-carbonyl-CoA => 2-Oxocyclohexane-1-carbonyl-CoA. 2-Hydroxycyclohexane-1-carbonyl-CoA + NAD+ <=> 2-Oxocyclohexane-1-carbonyl-CoA + NADH + H+ (R05582, EC 1.1.1.-). Catalysed by 2-hydroxycyclohexanecarboxyl-CoA dehydrogenase: fabG_40 (NCTC10271_05019), fabG_42 (NCTC10271_05096), fabG_15 (NCTC10271_01543), fabG_16 (NCTC10271_01579), fabG_19 (NCTC10271_02218).
  2-Hydroxy-2,4-pentadienoate => 4-Hydroxy-2-oxopentanoate. 2-Hydroxy-2,4-pentadienoate + H2O <=> 4-Hydroxy-2-oxopentanoate (R02601, EC 4.2.1.80). Catalysed by 2-keto-4-pentenoate hydratase: xylJ (NCTC10271_00508).
  4-Hydroxy-2-oxopentanoate => Acetaldehyde + Pyruvate. Acetaldehyde + Pyruvate <=> 4-Hydroxy-2-oxopentanoate (R00750, EC 4.1.3.39). Catalysed by 4-hydroxy 2-oxovalerate aldolase: bphI (NCTC10271_00510).
  Acetaldehyde <=> Acetyl-CoA. Acetaldehyde + CoA + NAD+ <=> Acetyl-CoA + NADH + H+ (R00228, EC 1.2.1.10). Catalysed by acetaldehyde dehydrogenase: bphJ (NCTC10271_00509).
  3-Oxoadipyl-CoA => Succinyl-CoA + Acetyl-CoA. Succinyl-CoA + Acetyl-CoA <=> CoA + 3-Oxoadipyl-CoA (R00829, EC 2.3.1.16). Catalysed by acetyl-CoA acyltransferase: pcaF_2 (NCTC10271_01056), fadA_3 (NCTC10271_01150), fadA_4 (NCTC10271_01515), fadA_6 (NCTC10271_02950), thlA_1 (NCTC10271_01462), NCTC10271_03540, pcaF_1 (NCTC10271_00484), fadA_1 (NCTC10271_00497).
  2-Carboxy-2,5-dihydro-5-oxofuran-2-acetate <=> 2-Oxo-2,3-dihydrofuran-5-acetate. 2-Carboxy-2,5-dihydro-5-oxofuran-2-acetate <=> 2-Oxo-2,3-dihydrofuran-5-acetate + CO2 (R03470, EC 4.1.1.44). Catalysed by 4-carboxymuconolactone decarboxylase: NCTC10271_04344, NCTC10271_05095, NCTC10271_00391, NCTC10271_00580, NCTC10271_00612, NCTC10271_01509, NCTC10271_03662.
  3-Hydroxypimeloyl-CoA => 3-Oxopimeloyl-CoA. 3-Hydroxypimeloyl-CoA + NAD+ <=> 3-Oxopimeloyl-CoA + NADH + H+ (R05305, EC 1.1.1.35). Catalysed by 3-hydroxyacyl-CoA dehydrogenase / enoyl-CoA hydratase / 3-hydroxybutyryl-CoA epimerase: fadJ (NCTC10271_00702).
  3-Oxopimeloyl-CoA => Glutaryl-CoA. 3-Oxopimeloyl-CoA + CoA <=> Glutaryl-CoA + Acetyl-CoA (R05586, EC 2.3.1.16). Catalysed by acetyl-CoA acyltransferase: pcaF_2, fadA_3, fadA_4, fadA_6, thlA_1, NCTC10271_03540, pcaF_1, fadA_1.
  Glutaryl-CoA => Crotonoyl-CoA. Glutaryl-CoA + Electron-transferring flavoprotein <=> Crotonoyl-CoA + Reduced electron-transferring flavoprotein + CO2 (R02488, EC 1.3.8.6). Catalysed by glutaryl-CoA dehydrogenase: NCTC10271_01073.
  Crotonoyl-CoA => (S)-3-Hydroxybutanoyl-CoA. (S)-3-Hydroxybutanoyl-CoA <=> Crotonoyl-CoA + H2O (R03026, EC 4.2.1.17). Catalysed by enoyl-CoA hydratase: echA8_3 (NCTC10271_01064), NCTC10271_01643, echA8_11 (NCTC10271_02830), NCTC10271_03471; 3-hydroxyacyl-CoA dehydrogenase / enoyl-CoA hydratase / 3-hydroxybutyryl-CoA epimerase: fadJ.
  (S)-3-Hydroxybutanoyl-CoA => Acetoacetyl-CoA. (S)-3-Hydroxybutanoyl-CoA + NADP+ <=> Acetoacetyl-CoA + NADPH + H+ (R01976, EC 1.1.1.157). Catalysed by 3-hydroxybutyryl-CoA dehydrogenase: fadB2 (NCTC10271_04508).
  Acetoacetyl-CoA => Acetyl-CoA. 2 Acetyl-CoA <=> CoA + Acetoacetyl-CoA (R00238, EC 2.3.1.16, 2.3.1.9). Catalysed by acetyl-CoA C-acetyltransferase: thlA_1, NCTC10271_03540, fadI (NCTC10271_04871), pcaF_1, fadA_1, NCTC10271_00530, fadA_2 (NCTC10271_00701), bktB (NCTC10271_00835), NCTC10271_00895, pcaF_3 (NCTC10271_01067), NCTC10271_01397, fadA_5 (NCTC10271_01567), NCTC10271_01583, NCTC10271_02520, paaJ (NCTC10271_03598), thlA_2 (NCTC10271_03610), NCTC10271_03584; acetyl-CoA acyltransferase: pcaF_2, fadA_3, fadA_4, fadA_6, thlA_1, NCTC10271_03540, pcaF_1, fadA_1.
